# Vitamin B6 metabolism - Rhodococcus koreensis
KEGG pathway rko00750
Organism: Rhodococcus koreensis (Prokaryotes > Bacteria > Actinomycetota > Rhodococcus)
The steps and any description are KEGG's general ones. This genome's genes are matched to them by orthology.
Class: Metabolism > Metabolism of cofactors and vitamins

Reactions:
2-Oxo-3-hydroxy-4-phosphobutanoate <=> O-Phospho-4-hydroxy-L-threonine. O-Phospho-4-hydroxy-L-threonine + 2-Oxoglutarate <=> 2-Oxo-3-hydroxy-4-phosphobutanoate + L-Glutamate (R05085, EC 2.6.1.52). Catalysed by phosphoserine aminotransferase: JWS14_27530.
Pyridoxine phosphate => Pyridoxal phosphate. Pyridoxine phosphate + Oxygen <=> Hydrogen peroxide + Pyridoxal phosphate (R00278, EC 1.4.3.5). Catalysed by pyridoxamine 5'-phosphate oxidase: pdxH (JWS14_27540), JWS14_31125.
D-Ribose 5-phosphate + D-Glyceraldehyde 3-phosphate + L-Glutamine => Pyridoxal phosphate. D-Ribose 5-phosphate + D-Glyceraldehyde 3-phosphate + L-Glutamine <=> Pyridoxal phosphate + L-Glutamate + 3 H2O + Orthophosphate (R10089, EC 4.3.3.6). Catalysed by pyridoxal 5'-phosphate synthase pdxS subunit: pdxS (JWS14_37095); pyridoxal 5'-phosphate synthase pdxT subunit: pdxT (JWS14_37115).
O-Phospho-4-hydroxy-L-threonine => 4-Hydroxy-L-threonine. O-Phospho-4-hydroxy-L-threonine + H2O <=> 4-Hydroxy-L-threonine + Orthophosphate (R05086, EC 4.2.3.1). Catalysed by threonine synthase: JWS14_07660.
Pyridoxine <=> Pyridoxal. Pyridoxine + Oxygen <=> Pyridoxal + Hydrogen peroxide (R01711, EC 1.4.3.5). Catalysed by pyridoxamine 5'-phosphate oxidase: pdxH, JWS14_31125.
Pyridoxamine phosphate => Pyridoxal phosphate. Pyridoxamine phosphate + H2O + Oxygen <=> Pyridoxal phosphate + Ammonia + Hydrogen peroxide (R00277, EC 1.4.3.5). Catalysed by pyridoxamine 5'-phosphate oxidase: pdxH, JWS14_31125.
Pyridoxamine <=> Pyridoxal. Pyridoxamine + H2O + Oxygen <=> Pyridoxal + Ammonia + Hydrogen peroxide (R01710, EC 1.4.3.5). Catalysed by pyridoxamine 5'-phosphate oxidase: pdxH, JWS14_31125.

Compounds on the reference map, across all species:
Pyridoxal phosphate; L-Glutamine; D-Ribose 5-phosphate; D-Glyceraldehyde 3-phosphate; Succinate semialdehyde; Pyridoxal; Glycolaldehyde; D-Erythrose 4-phosphate; Pyridoxine; Pyridoxamine; Pyridoxine phosphate; Pyridoxamine phosphate; 4-Pyridoxate; 4-Pyridoxolactone; 2-(Acetamidomethylene)succinate; 3-Hydroxy-2-methylpyridine-5-carboxylate; 4-Phospho-D-erythronate; 2-(Hydroxymethyl)-4-oxobutanoate; 3-Hydroxy-2-methylpyridine-4,5-dicarboxylate; 2-(Hydroxymethyl)-3-(acetamidomethylene)succinate; 3-Hydroxy-4-hydroxymethyl-2-methylpyridine-5-carboxylate; 2-Methyl-3-hydroxy-5-formylpyridine-4-carboxylate; Isopyridoxal; 5-Pyridoxolactone; 2-Oxo-3-hydroxy-4-phosphobutanoate; O-Phospho-4-hydroxy-L-threonine; 4-Hydroxy-L-threonine; 2-Amino-3-oxo-4-phosphonooxybutyrate; 3-Amino-2-oxopropyl phosphate

Modules complete in this genome:
Pyridoxal phosphate biosynthesis, R5P + glyceraldehyde-3P + glutamine => pyridoxal-P (M00916)

Related pathways:
Glycolysis / Gluconeogenesis; Pentose phosphate pathway; Glyoxylate and dicarboxylate metabolism; Butanoate metabolism; Thiamine metabolism
